Subunit: GABARAPL2
Organism: Homo sapiens

Predicted complexes listed under this subunit:
EZR, GABARAPL2 [hu.MAP]
GABARAPL2, TBC1D25 [hu.MAP3]
NHERF1, LCP1, EZR, GABARAPL2 [hu.MAP]
RXRB, GABARAPL2, FLYWCH2, NR1H4, UBA5, KDM5B [hu.MAP2]